Biosynthesis of enediyne antibiotics - Roseimicrobium sp. ORNL1
KEGG pathway roo01059
Organism: Roseimicrobium sp. ORNL1 (Prokaryotes > Bacteria > Verrucomicrobiota > Roseimicrobium)
Projected from a reference pathway through KEGG orthologs, so not all of it need apply to this organism.
Class: Metabolism > Metabolism of terpenoids and polyketides

Enediyne natural products are potent antitumor antibiotics produced by a variety of Actinomycetes. Enediyne has a unique structure consisting of three building blocks: aromatic, sugar and enediyne core. The enediyne core contains two acetylenic groups conjugated to a double bond in a 9- or 10-membered ring, and it is synthesized by an iterative type I polyketide synthase and other tailoring proteins. The 10-membered enediyne such as calicheamicin also contains an allylic trisulfide group, which acts as a trigger for diradical formation. This diagram shows the biosynthesis of C-1027, maduropeptin, neocarzinostatin, kedarcidin and calicheamicin. Some aromatic moieties are synthesized via iterative type I polyketide synthases, and others are derived from chorismate and aromatic amino acids such as tyrosine and azatyrosine. Finally, the aromatic and sugar building blocks are attached to the enediyne core by acyltransferases, condensation enzymes and glucosyltransferases.

## Genes
  G5S37_18395: epoxide hydrolase 1 [K21159]
  G5S37_27530: hypothetical protein [K21162]
